Glycolysis in Lachancea quebecensis

Class: Carbohydrate degradation. Proteins placed by automatic annotation (unreviewed entries).

Sub-pathway: D-glyceraldehyde 3-phosphate and glycerone phosphate from D-glucose
Step 1 of 4: hexokinase (EC 2.7.1.1). Genes: LAQU0_S14e03312g (A0A0P1L3K8)
  a D-hexose + ATP = a D-hexose 6-phosphate + ADP + H(+) [RHEA:22740]
  D-fructose + ATP = D-fructose 6-phosphate + ADP + H(+) [RHEA:16125]
Step 2 of 4: glucose-6-phosphate isomerase (EC 5.3.1.9). Genes: pgi (LAQU0_S16e02454g, A0A0P1KYL4)
  alpha-D-glucose 6-phosphate = beta-D-fructose 6-phosphate [RHEA:11816]
Step 3 of 4: 6-phosphofructokinase (EC 2.7.1.11). Genes: LAQU0_S05e01860g (A0A0P1KRA4), LAQU0_S09e02498g (A0A0P1KTV9)
  beta-D-fructose 6-phosphate + ATP = beta-D-fructose 1,6-bisphosphate + ADP + H(+) [RHEA:16109]
Step 4 of 4: fructose-bisphosphate aldolase (EC 4.1.2.13). Genes: LAQU0_S01e08680g (A0A0P1KPK3)
  beta-D-fructose 1,6-bisphosphate = D-glyceraldehyde 3-phosphate + dihydroxyacetone phosphate [RHEA:14729]

Sub-pathway: D-glyceraldehyde 3-phosphate from glycerone phosphate
Step 1 of 1: triose-phosphate isomerase (EC 5.3.1.1). Genes: LAQU0_S03e03488g (A0A0P1KNY5)
  D-glyceraldehyde 3-phosphate = dihydroxyacetone phosphate [RHEA:18585]

Sub-pathway: pyruvate from D-glyceraldehyde 3-phosphate
Step 1 of 5: glyceraldehyde-3-phosphate dehydrogenase (phosphorylating) (EC 1.2.1.12); glyceraldehyde-3-phosphate dehydrogenase (NAD(P)(+)) (phosphorylating) (EC 1.2.1.59). Genes: LAQU0_S06e02212g (A0A0P1KRE7), LAQU0_S17e01002g (A0A0P1KYK0)
  D-glyceraldehyde 3-phosphate + phosphate + NAD(+) = (2R)-3-phospho-glyceroyl phosphate + NADH + H(+) [RHEA:10300]
Step 3 of 5: phosphoglycerate mutase (2,3-diphosphoglycerate-dependent) (EC 5.4.2.11); phosphoglycerate mutase (2,3-diphosphoglycerate-independent) (EC 5.4.2.12). Genes: LAQU0_S04e10660g (A0A0P1KT93), LAQU0_S11e01640g (A0A0P1KUB1)
  (2R)-2-phosphoglycerate = (2R)-3-phosphoglycerate [RHEA:15901]
Step 4 of 5: phosphopyruvate hydratase (EC 4.2.1.11). Genes: LAQU0_S05e05798g (A0A0P1KRF1)
  (2R)-2-phosphoglycerate = phosphoenolpyruvate + H2O [RHEA:10164]
Step 5 of 5: pyruvate kinase (EC 2.7.1.40). Genes: LAQU0_S01e15280g (A0A0P1KXN3)
  pyruvate + ATP = phosphoenolpyruvate + ADP + H(+) [RHEA:18157]

Not placed at a step:
Other members. Genes: LAQU0_S15e00826g (A0A0N7MM70), LAQU0_S01e00562g (A0A0P1KLI9)
